Starch and sucrose metabolism - Nitratireductor rhodophyticola
KEGG pathway nrh00500
Organism: Nitratireductor rhodophyticola (Prokaryotes > Bacteria > Alphaproteobacteria > Nitratireductor)
Genes are placed on KEGG's reference pathway by orthology. The organism may not use every step.
Class: Metabolism > Carbohydrate metabolism

Reactions:
* D-Glucose 1-phosphate => UDP-glucose. UTP + D-Glucose 1-phosphate <=> Diphosphate + UDP-glucose (R00289, EC 2.7.7.9). Catalysed by UTP--glucose-1-phosphate uridylyltransferase: galU (T8J41_10520).
* D-Glucose 1-phosphate <=> D-Glucose 6-phosphate (R08639, EC 5.4.2.2). Catalysed by phosphomannomutase / phosphoglucomutase: T8J41_19085.
* D-Glucose => D-Glucose 6-phosphate. ATP + D-Glucose <=> ADP + D-Glucose 6-phosphate (R00299, EC 2.7.1.2). Catalysed by glucokinase: T8J41_05905.
* D-Glucose 6-phosphate <=> D-Fructose 6-phosphate (R00771, EC 5.3.1.9). Catalysed by glucose-6-phosphate isomerase: pgi (T8J41_05015).
* Cellobiose => D-Glucose. Cellobiose + H2O <=> 2 D-Glucose (R00306, EC 3.2.1.21). Catalysed by beta-glucosidase: T8J41_10965.
* Cellulose => Cellodextrin. Cellulose + H2O <=> Cellulose + Cellodextrin (R11307, EC 3.2.1.4). Catalysed by endoglucanase: T8J41_09855.
* Cellodextrin => Cellobiose + D-Glucose. Cellodextrin + (n-2) H2O <=> (n-2) D-Glucose + Cellobiose (R02887, EC 3.2.1.21). Catalysed by beta-glucosidase: T8J41_10965.
* Cellodextrin <=> Cellobiose (R11308, EC 3.2.1.4). Catalysed by endoglucanase: T8J41_09855.
* Maltose => D-Glucose. Maltose + H2O <=> 2 D-Glucose (R00028, EC 3.2.1.20). Catalysed by alpha-glucosidase: T8J41_10940.
* Sucrose => D-Glucose + D-Fructose. Sucrose + H2O <=> D-Fructose + D-Glucose (R00801, EC 3.2.1.20). Catalysed by alpha-glucosidase: T8J41_10940.
* D-Fructose => D-Fructose 6-phosphate. ATP + D-Fructose <=> ADP + D-Fructose 6-phosphate (R00760, EC 2.7.1.4). Catalysed by fructokinase: T8J41_19060.
* beta-D-Glucoside => D-Glucose. beta-D-Glucoside + H2O <=> D-Glucose + ROH (R03527, EC 3.2.1.21). Catalysed by beta-glucosidase: T8J41_10965.

Compounds on the reference map, across all species:
UDP-glucose; D-Glucose; D-Fructose 6-phosphate; Sucrose; D-Glucose 6-phosphate; D-Fructose; D-Glucose 1-phosphate; Cellobiose; Maltose; Isomaltose; Starch; Dextran; GDP-glucose; ADP-glucose; CDP-glucose; beta-D-Glucose 1-phosphate; alpha,alpha'-Trehalose 6-phosphate; Amylose; Dextrin; Cellulose; beta-D-Glucoside; 1,3-beta-D-Glucan; Cyclomaltodextrin; alpha,alpha-Trehalose; alpha-D-Glucose 1,6-bisphosphate; Levanbiose; Cellodextrin; Maltodextrin; Sucrose 6'-phosphate; Maltose 6'-phosphate; (2,1-beta-D-Fructosyl)n; 6-Phospho-beta-D-glucosyl-(1,4)-D-glucose; 3-Ketosucrose; Levan; 1-alpha-D-[(1->4)-alpha-D-Glucosyl](n-1)-alpha-D-glucopyranoside; Sucrose 6-phosphate; alpha-Maltose 1-phosphate

Related pathways:
* Glycolysis / Gluconeogenesis; Mycolic acid biosynthesis; Amino sugar and nucleotide sugar metabolism
